# Carbohydrate metabolism > plastidial glycolysis > phosphoglycerate kinase

Organism: Arabidopsis thaliana
Source: MapMan bin assignment (MapMan store resource 532)

Genes assigned to this bin (2):
- AT1G56190 (Phosphoglycerate kinase family protein)
- PGK1 (phosphoglycerate kinase 1)

Identifier: 3.12.5
Parent bin: Carbohydrate metabolism > plastidial glycolysis
